A KEGG organism pathway
Organism: Brachybacterium halotolerans subsp. kimchii (Prokaryotes > Bacteria > Actinomycetota > Brachybacterium)
Genes are placed on KEGG's reference pathway by orthology. The organism may not use every step.

[Genes]
Bra3105_07685: DUF4981 domain-containing protein [K01190; EC 3.2.1.23]
Bra3105_07475: family 20 glycosylhydrolase [K12373; EC 3.2.1.52]
Bra3105_14730: glycosyl hydrolase-related protein [K01191; EC 3.2.1.24]
Bra3105_03940: alpha-L-fucosidase [K01206; EC 3.2.1.51]
Bra3105_12195: alpha-L-fucosidase [K01206; EC 3.2.1.51]

Name of this pathway: Other glycan degradation - Brachybacterium halotolerans subsp. kimchii
KEGG pathway bhh00511
Class: Metabolism > Glycan biosynthesis and metabolism
